Pathway: mRNA surveillance pathway - Methanocaldococcus jannaschii
KEGG pathway mja03015
Organism: Methanocaldococcus jannaschii (Prokaryotes > Archaea > Methanobacteriota > Methanocaldococcus)
Projected from a reference pathway through KEGG orthologs, so not all of it need apply to this organism.
Class: Genetic Information Processing > Translation

## Genes
  MJ_0829: peptide chain release factor aRF, subunit 1 [K03265]
  MJ_0174: cell division protein pelota (pelA) [K06965]
